Glyoxylate cycle in Thalassobacillus cyri

Class: Carbohydrate metabolism. Proteins placed by automatic annotation (unreviewed entries).

Sub-pathway: (S)-malate from isocitrate
Step 2 of 2: malate synthase (EC 2.3.3.9). Genes: glcB (SAMN05421743_101138, A0A1H3VQQ6), glcB (SAMN05421743_1039, A0A1H3YS13)
  glyoxylate + acetyl-CoA + H2O = (S)-malate + CoA + H(+) [RHEA:18181]
